One subsystem of EMBL GEMs Tessaracoccus flavescens SST 39T, a genome-scale metabolic model of Tessaracoccus flavescens SST 39T: 78 reactions and 30 genes.
The model file names no subsystems; reactions are grouped by the subsystem or pathway that their identifiers have in BiGG, VMH, KEGG or MetaCyc, so a group may be only a fragment of its pathway.

reaction | equation | compartment | EC | gene rule | PMID
3-oxoacyl-[acyl-carrier-protein] reductase (n-C4:0) | Acetoacetyl-ACP + H+ + NADPH <=> (3R)-3-Hydroxyacyl-[acyl-carrier protein] + NADP+ | cytosol | 1.1.1.100 | WP_077348187.1 or WP_077349026.1 or WP_077349115.1 or WP_077351056.1 or WP_077352414.1 | -
3-hydroxyacyl-[acyl-carrier-protein] dehydratase (n-C4:0) | (3R)-3-Hydroxyacyl-[acyl-carrier protein] => But-2-enoyl-[acyl-carrier protein] + H2O | cytosol | 4.2.1.58 | - | -
Enoyl-[acyl-carrier-protein] reductase (NADH) (n-C4:0) | But-2-enoyl-[acyl-carrier protein] + H+ + NADH => Butyryl-ACP (n-C4:0ACP) + NAD+ | cytosol | 2.3.1.- | - | -
3-oxoacyl-[acyl-carrier-protein] synthase (n-C6:0) | Butyryl-ACP (n-C4:0ACP) + H+ + Malonyl-[acyl-carrier protein] => 3-Oxohexanoyl-[acyl-carrier protein] + Acyl carrier protein + CO2 | cytosol | 2.3.1.86 | WP_077348177.1 | -
3-oxoacyl-[acyl-carrier-protein] reductase (n-C6:0) | 3-Oxohexanoyl-[acyl-carrier protein] + H+ + NADPH <=> (R)-3-Hydroxyhexanoyl-[acyl-carrier protein] + NADP+ | cytosol | 2.3.1.86 | WP_077348187.1 or WP_077349026.1 or WP_077349115.1 or WP_077351056.1 or WP_077352414.1 | -
Acyl-[acyl-carrier-protein] synthetase (n-C14:0) | Acyl carrier protein + ATP + Tetradecanoate (n-C14:0) => AMP + Myristoyl-ACP (n-C14:0ACP) + Diphosphate | cytosol | 6.2.1.20 | WP_077352789.1 | -
3-oxoacyl-[acyl-carrier-protein] synthase (n-C16:0) | H+ + Malonyl-[acyl-carrier protein] + Myristoyl-ACP (n-C14:0ACP) => 3-Oxohexadecanoyl-[acyl-carrier protein] + Acyl carrier protein + CO2 | cytosol | 2.3.1.86 | WP_077348177.1 | -
3-oxoacyl-[acyl-carrier-protein] reductase (n-C16:0) | 3-Oxohexadecanoyl-[acyl-carrier protein] + H+ + NADPH <=> R-3-hydroxypalmitoyl-[acyl-carrier protein] + NADP+ | cytosol | 2.3.1.86 | WP_077348187.1 or WP_077349026.1 or WP_077349115.1 or WP_077351056.1 or WP_077352414.1 | -
3-hydroxyacyl-[acyl-carrier-protein] dehydratase (n-C16:0) | R-3-hydroxypalmitoyl-[acyl-carrier protein] => H2O + Trans-Hexadec-2-enoyl-[acyl-carrier protein] | cytosol | 4.2.1.59 | - | -
Enoyl-[acyl-carrier-protein] reductase (NADH) (n-C16:0) | H+ + NADH + Trans-Hexadec-2-enoyl-[acyl-carrier protein] => NAD+ + Palmitoyl-ACP (n-C16:0ACP) | cytosol | 1.3.1.9 | - | -
3-oxoacyl-[acyl-carrier-protein] synthase (n-C18:0) | H+ + Malonyl-[acyl-carrier protein] + Palmitoyl-ACP (n-C16:0ACP) => 3-Oxooctadecanoyl-[acyl-carrier protein] + Acyl carrier protein + CO2 | cytosol | 2.3.1.41 | WP_077348177.1 | -
3-oxoacyl-[acyl-carrier-protein] reductase (n-C18:0) | 3-Oxooctadecanoyl-[acyl-carrier protein] + H+ + NADPH <=> (R)-3-Hydroxyoctadecanoyl-[acyl-carrier protein] + NADP+ | cytosol | 1.1.1.100 | WP_077348187.1 or WP_077349026.1 or WP_077349115.1 or WP_077351056.1 or WP_077352414.1 | -
3-hydroxyacyl-[acyl-carrier-protein] dehydratase (n-C18:0) | (R)-3-Hydroxyoctadecanoyl-[acyl-carrier protein] => H2O + Trans-octadec-2-enoyl-[acyl-carrier protein] | cytosol | 4.2.1.61 | - | -
Enoyl-[acyl-carrier-protein] reductase (NADH) (n-C18:0) | H+ + NADH + Trans-octadec-2-enoyl-[acyl-carrier protein] => NAD+ + Octadecanoyl-ACP (n-C18:0ACP) | cytosol | 1.3.1.9 | - | -
Acyl-[acyl-carrier-protein] synthetase  (n-C14:1) | Acyl carrier protein + ATP + Tetradecenoate (n-C14:1) => AMP + Diphosphate + Cis-tetradec-7-enoyl-[acyl-carrier protein] (n-C14:1) | cytosol | 6.2.1.20 | WP_077352789.1 | -
3-oxoacyl-[acyl-carrier-protein] synthase (n-C16:1) | H+ + Malonyl-[acyl-carrier protein] + Cis-tetradec-7-enoyl-[acyl-carrier protein] (n-C14:1) => 3-oxo-cis-palm-9-eoyl-[acyl-carrier protein] + Acyl carrier protein + CO2 | cytosol | 2.3.1.41 | WP_077348177.1 | -
3-oxoacyl-[acyl-carrier-protein] reductase (n-C16:1) | 3-oxo-cis-palm-9-eoyl-[acyl-carrier protein] + H+ + NADPH => (R)-3-hydroxy-cis-palm-9-eoyl-[acyl-carrier protein] + NADP+ | cytosol | 1.1.1.100 | WP_077348187.1 or WP_077349026.1 or WP_077349115.1 or WP_077351056.1 or WP_077352414.1 | -
3-hydroxyacyl-[acyl-carrier-protein] dehydratase (n-C16:1) | (R)-3-hydroxy-cis-palm-9-eoyl-[acyl-carrier protein] => H2O + Trans-3-cis-9-palmitoleoyl-[acyl-carrier protein] | cytosol | 4.2.1.61 | - | -
Enoyl-[acyl-carrier-protein] reductase (NADPH) (n-C16:1) | H+ + NADPH + Trans-3-cis-9-palmitoleoyl-[acyl-carrier protein] => Cis-hexadec-9-enoyl-[acyl-carrier protein] (n-C16:1) + NADP+ | cytosol | 1.3.1.10 | - | -
3-oxoacyl-[acyl-carrier-protein] synthase (n-C18:1) | H+ + Cis-hexadec-9-enoyl-[acyl-carrier protein] (n-C16:1) + Malonyl-[acyl-carrier protein] => 3-oxo-cis-vacc-11-enoyl-[acyl-carrier protein] + Acyl carrier protein + CO2 | cytosol | 2.3.1.179 | WP_077348177.1 | -
3-oxoacyl-[acyl-carrier-protein] reductase (n-C18:1) | 3-oxo-cis-vacc-11-enoyl-[acyl-carrier protein] + H+ + NADPH => (R)-3-hydroxy-cis-vacc-11-enoyl-[acyl-carrier protein] + NADP+ | cytosol | 1.1.1.100 | WP_077348187.1 or WP_077349026.1 or WP_077349115.1 or WP_077351056.1 or WP_077352414.1 | -
3-hydroxyacyl-[acyl-carrier-protein] dehydratase (n-C18:1) | (R)-3-hydroxy-cis-vacc-11-enoyl-[acyl-carrier protein] => H2O + Trans-3-cis-11-vacceoyl-[acyl-carrier protein] | cytosol | 4.2.1.61 | - | -
Enoyl-[acyl-carrier-protein] reductase (NADH) (n-C18:1) | H+ + NADH + Trans-3-cis-11-vacceoyl-[acyl-carrier protein] => NAD+ + Cis-octadec-11-enoyl-[acyl-carrier protein] (n-C18:1) | cytosol | 1.3.1.9 | - | -
Acyl-[acyl-carrier-protein] synthetase  (n-C16:0) | Acyl carrier protein + ATP + Hexadecanoate (n-C16:0) => AMP + Palmitoyl-ACP (n-C16:0ACP) + Diphosphate | cytosol | 6.2.1.20 | WP_077352789.1 | -
Acyl-[acyl-carrier-protein] synthetase  (n-C16:1) | Acyl carrier protein + ATP + Hexadecenoate (n-C16:1) => AMP + Cis-hexadec-9-enoyl-[acyl-carrier protein] (n-C16:1) + Diphosphate | cytosol | - | WP_077352789.1 | -
Acyl-[acyl-carrier-protein] synthetase  (n-C18:1) | Acyl carrier protein + ATP + Octadecenoate (n-C18:1) => AMP + Cis-octadec-11-enoyl-[acyl-carrier protein] (n-C18:1) + Diphosphate | cytosol | - | WP_077352789.1 | -
Acyl-[acyl-carrier-protein] synthetase  (n-C18:0) | Acyl carrier protein + ATP + Octadecanoate (n-C18:0) => AMP + Octadecanoyl-ACP (n-C18:0ACP) + Diphosphate | cytosol | 6.2.1.20 | WP_077352789.1 | -
Acyl-[acyl-carrier-protein] synthetase  (n-C12:0) | Acyl carrier protein + ATP + Dodecanoate (n-C12:0) => AMP + Dodecanoyl-ACP (n-C12:0ACP) + Diphosphate | cytosol | 6.2.1. | WP_077352789.1 | -
3-oxoacyl-[acyl-carrier-protein] synthase (n-C14:0) | Dodecanoyl-ACP (n-C12:0ACP) + H+ + Malonyl-[acyl-carrier protein] => 3-Oxotetradecanoyl-[acyl-carrier protein] + Acyl carrier protein + CO2 | cytosol | 2.3.1.86 | WP_077348177.1 | -
3-oxoacyl-[acyl-carrier-protein] reductase (n-C14:0) | 3-Oxotetradecanoyl-[acyl-carrier protein] + H+ + NADPH <=> (R)-3-Hydroxytetradecanoyl-[acyl-carrier protein] + NADP+ | cytosol | 2.3.1.86 | WP_077348187.1 or WP_077349026.1 or WP_077349115.1 or WP_077351056.1 or WP_077352414.1 | -
Acyl-[acyl-carrier-protein] synthetase  (n-C10:0) | Acyl carrier protein + ATP + Decanoate (n-C10:0) => AMP + Decanoyl-ACP (n-C10:0ACP) + Diphosphate | cytosol | 6.2.1.20 | WP_077352789.1 | -
3-oxoacyl-[acyl-carrier-protein] synthase (n-C12:0) | Decanoyl-ACP (n-C10:0ACP) + H+ + Malonyl-[acyl-carrier protein] => 3-Oxododecanoyl-[acyl-carrier protein] + Acyl carrier protein + CO2 | cytosol | 2.3.1.86 | WP_077348177.1 | -
3-oxoacyl-[acyl-carrier-protein] reductase (n-C12:0) | 3-Oxododecanoyl-[acyl-carrier protein] + H+ + NADPH <=> (R)-3-Hydroxydodecanoyl-[acyl-carrier protein] + NADP+ | cytosol | 2.3.1.86 | WP_077348187.1 or WP_077349026.1 or WP_077349115.1 or WP_077351056.1 or WP_077352414.1 | -
Acyl-[acyl-carrier-protein] synthetase  (n-C8:0) | Acyl carrier protein + ATP + Octanoate (n-C8:0) => AMP + Octanoyl-ACP (n-C8:0ACP) + Diphosphate | cytosol | 6.2.1. | WP_077352789.1 | -
3-oxoacyl-[acyl-carrier-protein] synthase (n-C10:0) | H+ + Malonyl-[acyl-carrier protein] + Octanoyl-ACP (n-C8:0ACP) => 3-Oxodecanoyl-[acyl-carrier protein] + Acyl carrier protein + CO2 | cytosol | 2.3.1.86 | WP_077348177.1 | -
3-oxoacyl-[acyl-carrier-protein] reductase (n-C10:0) | 3-Oxodecanoyl-[acyl-carrier protein] + H+ + NADPH <=> (R)-3-Hydroxydecanoyl-[acyl-carrier protein] + NADP+ | cytosol | 2.3.1.86 | WP_077348187.1 or WP_077349026.1 or WP_077349115.1 or WP_077351056.1 or WP_077352414.1 | -
D-alanine-D-alanine ligase (reversible) | 2 D-Alanine + ATP <=> ADP + D-Alanyl-D-alanine + H+ + Phosphate | cytosol | 6.3.2.4 | WP_077349390.1 or WP_077351757.1 | -
UDP-N-acetylmuramoyl-L-alanyl-D-glutamyl-meso-2,6-diaminopimeloyl-D-alanyl-D-alanine synthetase | D-Alanyl-D-alanine + ATP + UDP-N-acetylmuramoyl-L-alanyl-D-gamma-glutamyl-meso-2,6-diaminopimelate => ADP + H+ + Phosphate + UDP-N-acetylmuramoyl-L-alanyl-D-glutamyl-meso-2,6-diaminopimeloyl-D-alanyl-D-alanine | cytosol | 6.3.2.10 | WP_077347471.1 | -
Phospho-N-acetylmuramoyl-pentapeptide-transferase (meso-2,6-diaminopimelate) | Undecaprenyl phosphate + UDP-N-acetylmuramoyl-L-alanyl-D-glutamyl-meso-2,6-diaminopimeloyl-D-alanyl-D-alanine => Undecaprenyl-diphospho-N-acetylmuramoyl-L-alanyl-D-glutamyl-meso-2,6-diaminopimeloyl-D-alanyl-D-alanine + UMP | cytosol | 2.7.8.13 | WP_077347469.1 | -
UDP-N-acetylglucosamine-N-acetylmuramyl-(pentapeptide)pyrophosphoryl-undecaprenol N-acetylglucosamine transferase | UDP-N-acetyl-D-glucosamine + Undecaprenyl-diphospho-N-acetylmuramoyl-L-alanyl-D-glutamyl-meso-2,6-diaminopimeloyl-D-alanyl-D-alanine => H+ + Undecaprenyl-diphospho-N-acetylmuramoyl-(N-acetylglucosamine)-L-ala-D-glu-meso-2,6-diaminopimeloyl-D-ala-D-ala + UDP | cytosol | 2.4.1.227 | WP_077347463.1 | -
PBP substrate translocator | Undecaprenyl-diphospho-N-acetylmuramoyl-(N-acetylglucosamine)-L-ala-D-glu-meso-2,6-diaminopimeloyl-D-ala-D-ala [cytosol] <=> Undecaprenyl-diphospho-N-acetylmuramoyl-(N-acetylglucosamine)-L-ala-D-glu-meso-2,6-diaminopimeloyl-D-ala-D-ala [extracellular space] | several | - | WP_077352878.1 | -
Ethanolamine ammonia-lyase | Ethanolamine => Acetaldehyde + Ammonium | cytosol | 4.3.1.7 | - | -
Fatty-acid-CoA ligase (decanoate transport via vectoral Co-A coupling) | ATP [cytosol] + CoA [cytosol] + Decanoate (n-C10:0) [periplasm] + H+ [periplasm] => AMP [cytosol] + Decanoyl-CoA (n-C10:0CoA) [cytosol] + H+ [cytosol] + Diphosphate [cytosol] | several | - | WP_077349878.1 or WP_077352789.1 | -
Fatty-acid-CoA thioesterase (decanoate) | Decanoyl-CoA (n-C10:0CoA) + H2O => CoA + Decanoate (n-C10:0) + H+ | cytosol | 3.1.2.2 | WP_077351833.1 | -
Fatty-acid-CoA ligase (dodecanoate transport via vectoral Co-A coupling) | ATP [cytosol] + CoA [cytosol] + Dodecanoate (n-C12:0) [periplasm] + H+ [periplasm] => AMP [cytosol] + Dodecanoyl-CoA (n-C12:0CoA) [cytosol] + H+ [cytosol] + Diphosphate [cytosol] | several | - | WP_077349878.1 or WP_077352789.1 | -
Fatty-acid-CoA thioesterase (dodecanoate) | Dodecanoyl-CoA (n-C12:0CoA) + H2O => CoA + Dodecanoate (n-C12:0) + H+ | cytosol | 3.1.2.2 | WP_077351833.1 | -
Fatty-acid-CoA ligase (tetradecanoate transport via vectoral Co-A coupling) | ATP [cytosol] + CoA [cytosol] + H+ [periplasm] + Tetradecanoate (n-C14:0) [periplasm] => AMP [cytosol] + H+ [cytosol] + Diphosphate [cytosol] + Tetradecanoyl-CoA (n-C14:0CoA) [cytosol] | several | - | WP_077349878.1 or WP_077352789.1 | -
Fatty-acid-CoA thioesterase (tetradecanoate) | H2O + Tetradecanoyl-CoA (n-C14:0CoA) => CoA + H+ + Tetradecanoate (n-C14:0) | cytosol | 3.1.2.2 | WP_077351833.1 | -
Fatty-acid-CoA ligase (tetradecenoate transport via vectoral Co-A coupling) | ATP [cytosol] + CoA [cytosol] + H+ [periplasm] + Tetradecenoate (n-C14:1) [periplasm] => AMP [cytosol] + H+ [cytosol] + Diphosphate [cytosol] + Tetradecenoyl-CoA (n-C14:1CoA) [cytosol] | several | - | WP_077349878.1 or WP_077352789.1 | -
Fatty-acid-CoA thioesterase (tetradecenoate) | H2O + Tetradecenoyl-CoA (n-C14:1CoA) => CoA + H+ + Tetradecenoate (n-C14:1) | cytosol | - | WP_077351833.1 | -
Fatty-acid-CoA ligase (hexadecanoate transport via vectoral Co-A coupling) | ATP [cytosol] + CoA [cytosol] + H+ [periplasm] + Hexadecanoate (n-C16:0) [periplasm] => AMP [cytosol] + H+ [cytosol] + Palmitoyl-CoA (n-C16:0CoA) [cytosol] + Diphosphate [cytosol] | several | - | WP_077349878.1 or WP_077352789.1 | -
Fatty-acid-CoA thioesterase (hexadecanoate) | H2O + Palmitoyl-CoA (n-C16:0CoA) => CoA + H+ + Hexadecanoate (n-C16:0) | cytosol | 3.1.2.22 | WP_077351833.1 | -
Fatty-acid-CoA ligase (hexadecenoate transport via vectoral Co-A coupling) | ATP [cytosol] + CoA [cytosol] + H+ [periplasm] + Hexadecenoate (n-C16:1) [periplasm] => AMP [cytosol] + H+ [cytosol] + Hexadecenoyl-CoA (n-C16:1CoA) [cytosol] + Diphosphate [cytosol] | several | - | WP_077349878.1 or WP_077352789.1 | -
Fatty-acid-CoA thioesterase (hexadecenoate) | H2O + Hexadecenoyl-CoA (n-C16:1CoA) => CoA + H+ + Hexadecenoate (n-C16:1) | cytosol | - | WP_077351833.1 | -
Fatty-acid-CoA ligase (octadecanoate transport via vectoral Co-A coupling) | ATP [cytosol] + CoA [cytosol] + H+ [periplasm] + Octadecanoate (n-C18:0) [periplasm] => AMP [cytosol] + H+ [cytosol] + Diphosphate [cytosol] + Stearoyl-CoA (n-C18:0CoA) [cytosol] | several | - | WP_077349878.1 or WP_077352789.1 | -
Fatty-acid-CoA thioesterase (octadecanoate) | H2O + Stearoyl-CoA (n-C18:0CoA) => CoA + H+ + Octadecanoate (n-C18:0) | cytosol | 3.1.2.2 | WP_077351833.1 | -
Fatty-acid-CoA ligase (octadecenoate transport via vectoral Co-A coupling) | ATP [cytosol] + CoA [cytosol] + H+ [periplasm] + Octadecenoate (n-C18:1) [periplasm] => AMP [cytosol] + H+ [cytosol] + Octadecenoyl-CoA (n-C18:1CoA) [cytosol] + Diphosphate [cytosol] | several | - | WP_077349878.1 or WP_077352789.1 | -
Fatty-acid-CoA thioesterase (octadecenoate) | H2O + Octadecenoyl-CoA (n-C18:1CoA) => CoA + H+ + Octadecenoate (n-C18:1) | cytosol | - | WP_077351833.1 | -
Fatty-acid-CoA ligase (hexanoate transport via vectoral Co-A coupling) | ATP [cytosol] + CoA [cytosol] + H+ [periplasm] + Hexanoate (n-C6:0) [periplasm] => AMP [cytosol] + H+ [cytosol] + Hexanoyl-CoA (n-C6:0CoA) [cytosol] + Diphosphate [cytosol] | several | - | WP_077349878.1 or WP_077352789.1 | -
Fatty-acid-CoA thioesterase (hexanoate) | H2O + Hexanoyl-CoA (n-C6:0CoA) => CoA + H+ + Hexanoate (n-C6:0) | cytosol | - | WP_077351833.1 | -
Fatty-acid-CoA ligase (octanoate transport via vectoral Co-A coupling) | ATP [cytosol] + CoA [cytosol] + H+ [periplasm] + Octanoate (n-C8:0) [periplasm] => AMP [cytosol] + H+ [cytosol] + Octanoyl-CoA (n-C8:0CoA) [cytosol] + Diphosphate [cytosol] | several | - | WP_077349878.1 or WP_077352789.1 | -
Fatty-acid-CoA thioesterase (octanoate) | H2O + Octanoyl-CoA (n-C8:0CoA) => CoA + H+ + Octanoate (n-C8:0) | cytosol | - | WP_077351833.1 | -
Glucosamine-1-phosphate N-acetyltransferase | Acetyl-CoA + D-Glucosamine 1-phosphate => N-Acetyl-D-glucosamine 1-phosphate + CoA + H+ | cytosol | 2.3.1.157 | WP_077347994.1 or WP_077352936.1 | -
UDP-N-acetylglucosamine diphosphorylase | N-Acetyl-D-glucosamine 1-phosphate + H+ + UTP => Diphosphate + UDP-N-acetyl-D-glucosamine | cytosol | 2.7.7.23 | WP_077347994.1 or WP_077352936.1 | -
UDP-N-acetylglucosamine 1-carboxyvinyltransferase | Phosphoenolpyruvate + UDP-N-acetyl-D-glucosamine => Phosphate + UDP-N-acetyl-3-O-(1-carboxyvinyl)-D-glucosamine | cytosol | 2.5.1.7 | WP_077352325.1 | -
UDP-N-acetylenolpyruvoylglucosamine reductase | H+ + NADPH + UDP-N-acetyl-3-O-(1-carboxyvinyl)-D-glucosamine => NADP+ + UDP-N-acetylmuramate | cytosol | 1.3.1.98 | WP_077347901.1 | -
UDP-N-acetylmuramoyl-L-alanine synthetase | L-Alanine + ATP + UDP-N-acetylmuramate => ADP + H+ + Phosphate + UDP-N-acetylmuramoyl-L-alanine | cytosol | 6.3.2.8 | WP_077347461.1 | -
UDP-N-acetylmuramoyl-L-alanyl-D-glutamate synthetase | ATP + D-Glutamate + UDP-N-acetylmuramoyl-L-alanine => ADP + H+ + Phosphate + UDP-N-acetylmuramoyl-L-alanyl-D-glutamate | cytosol | 6.3.2.9 | WP_077347467.1 | -
UDP-N-acetylmuramoyl-L-alanyl-D-glutamyl-meso-2,6-diaminopimelate synthetase | Meso-2,6-Diaminoheptanedioate + ATP + UDP-N-acetylmuramoyl-L-alanyl-D-glutamate => ADP + H+ + Phosphate + UDP-N-acetylmuramoyl-L-alanyl-D-gamma-glutamyl-meso-2,6-diaminopimelate | cytosol | 6.3.2.13 | WP_077347473.1 | -
UTP-glucose-1-phosphate uridylyltransferase (irreversible) | D-Glucose 1-phosphate + H+ + UTP => Diphosphate + UDPglucose | cytosol | 2.7.7.9 | WP_077352926.1 | -
UDPglucose 6-dehydrogenase | H2O + 2 NAD+ + UDPglucose => 3 H+ + 2 NADH + UDP-D-glucuronate | cytosol | 1.1.1.22 | WP_077348870.1 or WP_077350180.1 | -
Glutamine-fructose-6-phosphate transaminase | D-Fructose 6-phosphate + L-Glutamine => D-Glucosamine 6-phosphate + L-Glutamate | cytosol | 2.6.1.16 | WP_077351002.1 | -
Phosphoglucosamine mutase | D-Glucosamine 1-phosphate <=> D-Glucosamine 6-phosphate | cytosol | 5.4.2.10 | - | -
Glutamate racemase | D-Glutamate <=> L-Glutamate | cytosol | 5.1.1.3 | WP_077351289.1 | -
Myo-inositol 1-phosphatase | H2O + 1D-myo-Inositol 1-phosphate => Myo-Inositol + Phosphate | cytosol | 3.1.3.25 | WP_077346956.1 | -
Undecaprenyl-diphosphatase | H2O + Undecaprenyl diphosphate => H+ + Phosphate + Undecaprenyl phosphate | cytosol | - | WP_077351612.1 | -
GDP-mannose phyrophosphatase | GDP-D-mannose + H2O => GMP + 2 H+ + D-Mannose 1-phosphate | cytosol | 3.6.1.21 | - | -
Mannose-1-phosphate guanylyltransferase (GDP) | GDP + H+ + D-Mannose 1-phosphate => GDP-D-mannose + Phosphate | cytosol | 2.7.7.22 | WP_077351237.1 | -

Genes: WP_077348187.1, WP_077349026.1, WP_077349115.1, WP_077351056.1, WP_077352414.1, WP_077348177.1, WP_077352789.1, WP_077349390.1, WP_077351757.1, WP_077351833.1, WP_077349878.1, WP_077347994.1, WP_077352936.1, WP_077352926.1, WP_077351002.1, WP_077351289.1, WP_077351237.1, WP_077346956.1, WP_077347469.1, WP_077347473.1, WP_077352878.1, WP_077352325.1, WP_077347463.1, WP_077347467.1, WP_077347461.1, WP_077347901.1, WP_077351612.1, WP_077348870.1, WP_077350180.1, WP_077347471.1

Subsystem: Cell Envelope Biosynthesis